AGORA2 Achromobacter xylosoxidans ERR2221247: Alanine and aspartate metabolism
Organism: Achromobacter xylosoxidans ERR2221247
10 reactions and 32 genes.

- L-alanine <-> D-alanine in the cytosol. Alanine Racemase (EC 5.1.1.1), encoded by ERR2221247.contigs.RAST.CDS.1173 or ERR2221247.contigs.RAST.CDS.6139.
- 2 D-alanine + ATP -> ADP + D-Alanyl-D-alanine + H+ + phosphate in the cytosol. D-alanine--D-alanine ligase (EC 6.3.2.4), no gene assigned.
- D-alanine + FAD + H2O -> FADH2 + Ammonium + Pyruvate in the cytosol. D-Amino acid dehydrogenase (EC 1.4.99.1), encoded by ERR2221247.contigs.RAST.CDS.360 or ERR2221247.contigs.RAST.CDS.2245 or ERR2221247.contigs.RAST.CDS.3205 or ERR2221247.contigs.RAST.CDS.4270 or ERR2221247.contigs.RAST.CDS.1579 or ERR2221247.contigs.RAST.CDS.6239.
- 2-methyl-3-oxopropanoate + L-alanine <-> (S)-3-aminoisobutyric acid + Pyruvate in the cytosol. ala-L[c]:3-oxopropanoate aminotransferase (EC 2.6.1.18), encoded by ERR2221247.contigs.RAST.CDS.2712 or ERR2221247.contigs.RAST.CDS.5302.
- N(omega)-(L-Arginino)succinate <-> L-arginine + Fumarate in the cytosol. Argininosuccinate Lyase (EC 4.3.2.1), encoded by ERR2221247.contigs.RAST.CDS.682 or ERR2221247.contigs.RAST.CDS.4874 or ERR2221247.contigs.RAST.CDS.1312.
- L-aspartate + ATP + L-citrulline -> AMP + N(omega)-(L-Arginino)succinate + H+ + Diphosphate in the cytosol. Argininosuccinate Synthase (EC 6.3.4.5), encoded by ERR2221247.contigs.RAST.CDS.289.
- L-aspartate + ATP + L-glutamine + H2O -> AMP + L-asparagine + L-glutamate + H+ + Diphosphate in the cytosol. Asparagine Synthase (Glutamine-Hydrolysing) (EC 6.3.5.4), encoded by ERR2221247.contigs.RAST.CDS.2700.
- L-asparagine + H2O -> L-aspartate + Ammonium in the cytosol. L-Asparagine Amidohydrolase / Cyanoamino Acid Metabolism / Nitrogen Metabolism Ec:3.5.1.1 Ec:3.5.1.38, encoded by ERR2221247.contigs.RAST.CDS.788.
- L-aspartate -> Fumarate + Ammonium in the cytosol. L-aspartase (EC 4.3.1.1), encoded by ERR2221247.contigs.RAST.CDS.4273.
- 2-Oxoglutarate + L-aspartate <-> L-glutamate + Oxaloacetate in the cytosol. Aspartate Transaminase (EC 2.6.1.1), encoded by ERR2221247.contigs.RAST.CDS.2711 or ERR2221247.contigs.RAST.CDS.780 or ERR2221247.contigs.RAST.CDS.3734 or ERR2221247.contigs.RAST.CDS.19 or ERR2221247.contigs.RAST.CDS.808 or ERR2221247.contigs.RAST.CDS.4580 or ERR2221247.contigs.RAST.CDS.2870 or ERR2221247.contigs.RAST.CDS.4100 or ERR2221247.contigs.RAST.CDS.5543 or ERR2221247.contigs.RAST.CDS.2555 or ERR2221247.contigs.RAST.CDS.4618 or ERR2221247.contigs.RAST.CDS.6242 or ERR2221247.contigs.RAST.CDS.1130 or ERR2221247.contigs.RAST.CDS.4506 or ERR2221247.contigs.RAST.CDS.2767.